# FBXO27
Organism: Homo sapiens
Evidence: text mining, prediction, high-throughput screens or automatic expansion of pathway diagrams; not curated as such by hand
Identifier: Q8NI29
Protein name: F-box only protein 27

Text-mined or predicted regulation:
1. Transcription factors without a cited paper, each regulates transcription of FBXO27: CEBPA [ARACNe-GTEx, HOCOMOCO, PAZAR, DoRothEA confidence B]; CTCF, FOXA1, STAT1, TFAP2C [PAZAR, DoRothEA confidence D]